# AT3G52440 targets

Organism: Arabidopsis thaliana
Source: PlantRegMap

Targets with a motif in open or footprinted chromatin (365):
AT2G46200, bHLH115, ALMT9, AT4G35500, CIA2, AT2G07764, IAA11, AT3G18860, NRPE7, AT3G27870, AT1G10020, AT4G14622, AT1G59570, AT5G22210, AT5G06330, GAMMA-TIP, AT5G49350, AT2G36835, XBAT34, AT3G18060, AT3G17270, MPK20, AT1G48745, SCL30, SRR1,
LPAT5, SOB5, RABA4a, AT4G19180, AT5G10190, AT4G32140, AT1G78110, OFP10, AT1G18745, AT5G65260, AT4G30830, SGR9, ATE1, AT1G08940, AT4G14320, AT1G69980, AT1G56720, AT1G78880, GAMMA CA3, AT3G14670, NADP-ME2, SPK1, ARI13, AT3G07190, AT5G59450,
AT1G03982, AT1G04990, AT5G66900, ADCL, BUBR1, AT1G11020, AT3G03240, IQD14, ARF2, IPP1, AT2G25790, AT1G72070, CT-BMY, AT2G41040, MUB5, AT1G74630, AT1G79520, AT3G01740, CMT2, SPI, AT4G10950, SLD2, AT1G63810, AT2G16245, AT2G37530,
WNK10, SIR, AT4G32460, AT1G30080, BXL1, TRN1, BOP2, AT3G17640, AT5G55860, SUMO5, NPR1, chr31, CDKB2;2, AT1G31440, MAPKKK16, AT5G45190, FZR2, AT1G31772, AT5G05250, AT5G35690, NAC080, SKP2A, UKL4, B160, PRA1.A3,
AT1G27150, AT5G50780, PSK2, AT5G01720, AT2G07739, AT5G05365, EXO70H8, AT5G06210, NRP1, NPC4, AT5G22100, AT2G43120, AT1G14180, LACS9, JAZ10, AT3G01300, SP1L2, AT1G02260, CID12, AT4G25160, PGR3, EGY1, AT3G54290, PPD1, AT2G37520,
ATPUP13, AT1G35255, CAP1, AT3G49410, AT1G04810, AT1G11010, AT1G67680, AT5G25580, GATA1, AT1G48170, AT5G51880, AT2G37100, ABCA7, GLR2.8, AT5G62770, AT5G15790, AT4G33440, AT4G32350, AT2G15830, AT5G18710, AT5G49448, CIL, AT1G27520, CNGC10, SGT1B,
ULP1D, AT1G70220, AT4G00700, AT3G21120, BBX17, AT2G24395, AT5G64430, AT1G64628, AT3G19895, AT1G28190, AT5G25240, AT1G49840, PPAN, AT5G41560, AT5G48630, RLK902, JMJD5, AT5G35200, MGL, AT3G54150, KRP6, AT4G30500, XTR6, GDU4, RKF3,
MPK7, EX2, AT4G26470, AT3G48115, AT5G40190, AT5G52070, VLN3, AT5G53480, LOS4, DAG2, AT3G59110, HOS1, AT1G02160, AT5G41060, AT3G55430, PIRL1, AGL65, AT1G24130, AT5G18490, AT3G55180, AT4G14330, CPSUFE, AT2G39670, AT4G32360, AT1G69910,
AT4G15160, AT1G64300, PLDALPHA1, AT3G60690, bZIP1, AT3G62200, AT3G04545, AT5G25040, AT5G66560, AT1G69572, AT5G08540, RABA1c, AT1G08315, AT4G19010, LTI78, ATG8H, DML2, HAE, AT5G41620, MNS2, alpha-ADR, MEF3, AT4G11270, AT4G16580, AT2G18910,
AT1G50930, AT1G78882, AT5G03330, DEG9, Hsp70-15, AT3G61660, AT1G75570, AT5G18700, AT1G01350, AT2G38970, AT4G37550, AT5G59020, DMS11, NET1D, AT4G00940, AT5G09800, AT4G21215, AT5G45745, AT3G54160, AT1G26580, KICP-02, AT2G44430, VAMP728, AT3G43230, AT5G22890,
AT5G66520, AT5G56530, AT3G13440, AT4G14620, MMT, AT5G26146, MYB12, CIPK17, AT5G49470, AT3G55170, MIR156f, AT3G15380, AT5G65005, AT1G47610, AT2G47780, RLP57, AtVEX1, AT1G75740, AT1G69790, NUDX27, ATX1, AT1G30660, AT1G75810, AT4G24590, HDG7,
AT3G11880, AT1G49170, TIP, AT1G54730, AT3G58450, AT5G47540, SAT32, FH6, BRM, AT5G28000, TPPB, RUL1, ECIP1, MIR166a, AT2G44210, CYTC-1, AT4G16720, AT3G01660, AT5G41605, BMY3, AT3G05320, AT3G24610, BCAT3, SCAB1, AT3G02530,
AT1G68820, AT2G24550, AT3G56200, EXPA9, AT5G05520, PSD3, MYB68, VTE5, DSEL, AT1G14460, AT1G49850, AT2G16460, AT1G70480, AT2G20320, AT2G17060, DOGT1, AT2G36290, MPK2, ICK3, AT1G09645, AT2G48000, AT4G25890, AT5G05510, AT3G54500, AT3G53440,
AT5G65000, CRK2, RUP1, EXO70H7, AT1G22520, AT3G15357, AT1G74410, PPa2, PUR7, SNAP33, AT1G04445, AT5G23430, AT2G36550, DAG1, AT2G34150, AT5G44980, SGA2, SGF29b, TUB7, HSFC1, AT5G57210, CCR1, AT5G53750, DiT2.2, AT2G43110,
AT1G67690, AT1G30690, SK13, AT1G78890, AT5G40470, AT3G53430, AT1G77060, RAB18, AT5G47380, AT5G66050, UMAMIT15, SUO, AT1G12775, AT3G02820, EMB1135
